Clusters of the STRING functional association network
Organism: Idiomarina abyssalis
Each line gives the genes, then the name.

SFT49132.1, SFT49152.1, SFT49169.1, SFT49209.1, SFT49233.1 -> Valine catabolic process, and Inositol phosphate metabolism
prpB, SFT42285.1, SFT42303.1, SFT42320.1, SFT43833.1 -> Propionate metabolic process
fabV, SFT37018.1, accD, SFT43570.1, SFT43588.1, SFT43603.1, plsX, fabH, SFT43669.1, SFT43688.1, acpP, SFT43722.1, mltG, SFT43788.1, SFT43806.1, fabA, fabZ, accA, fabH-2, SFT66346.1, SFT66362.1, SFT66380.1, SFT66399.1, SFT66417.1, SFT66438.1, SFT66457.1, SFT66473.1, SFT66488.1, SFT66502.1, SFT66517.1, SFT66531.1, SFT66548.1, SFT66565.1, SFT66577.1, SFT66594.1, SFT66609.1, SFT66625.1, SFT66641.1, SFT66659.1, SFT66674.1, SFT66688.1, SFT66702.1, SFT66721.1, SFT67105.1, SFT73163.1, SFT73172.1 -> Mixed, incl. Fatty acid biosynthesis, and Acyl carrier activity
fabV, SFT37018.1, accD, fabH, SFT43669.1, SFT43688.1, acpP, fabA, fabZ, accA, fabH-2, SFT66346.1, SFT66362.1, SFT66380.1, SFT66399.1, SFT66417.1, SFT66438.1, SFT66457.1, SFT66473.1, SFT66488.1, SFT66502.1, SFT66517.1, SFT66531.1, SFT66548.1, SFT66565.1, SFT66577.1, SFT66594.1, SFT66609.1, SFT66625.1, SFT66641.1, SFT66659.1, SFT66674.1, SFT66688.1, SFT66702.1, SFT66721.1, SFT67105.1, SFT73163.1, SFT73172.1 -> Fatty acid biosynthesis, and Acyl carrier activity
SFT66362.1, SFT66380.1, SFT66399.1, SFT66417.1, SFT66438.1, SFT66457.1, SFT66473.1, SFT66488.1, SFT66502.1, SFT66517.1, SFT66531.1, SFT66548.1, SFT66565.1, SFT66577.1, SFT66594.1, SFT66609.1, SFT66625.1, SFT66641.1, SFT66659.1, SFT66674.1, SFT66688.1 -> Mixed, incl. Biotin metabolism, and Acyl carrier activity
SFT66362.1, SFT66380.1, SFT66399.1, SFT66417.1, SFT66438.1, SFT66457.1, SFT66473.1, SFT66488.1, SFT66502.1, SFT66531.1, SFT66565.1, SFT66577.1, SFT66609.1, SFT66625.1, SFT66641.1, SFT66659.1 -> Mixed, incl. Biotin metabolism, and Acyl carrier activity
SFT66362.1, SFT66399.1, SFT66417.1, SFT66438.1, SFT66457.1, SFT66473.1, SFT66531.1, SFT66609.1, SFT66625.1, SFT66641.1, SFT66659.1 -> Biotin metabolism, and Acyl carrier activity
SFT66362.1, SFT66399.1, SFT66417.1, SFT66473.1, SFT66659.1 -> Acyl carrier activity, and FabA-like domain
SFT37018.1, accD, fabH, SFT43669.1, SFT43688.1, acpP, fabZ, accA, fabH-2, SFT67105.1, SFT73163.1, SFT73172.1 -> Fatty acid biosynthesis, and Fatty acid synthase activity
accD, accA, fabH-2, SFT67105.1, SFT73163.1, SFT73172.1 -> CoA carboxylase activity, and Beta-ketoacyl-acyl-carrier-protein synthase III activity
SFT37018.1, fabH, SFT43669.1, SFT43688.1, acpP, fabZ -> Fatty acid synthase activity, and Kdo2-lipid A metabolic process
SFT43570.1, SFT43588.1, SFT43603.1, plsX, SFT43722.1, mltG, SFT43788.1, SFT43806.1 -> Mixed, incl. Maf-like protein, and TatD related DNase
rpsO, rpsB, rpsP, rpsI, rpsF, rpsR, rpsJ, rplD, rpsS, rplP, rpsQ, rpsN, rpsD, rpsG, rpsL -> Small ribosomal subunit, and Structural constituent of ribosome
rpsB, rpsI, rpsJ, rplD, rpsS, rplP, rpsQ, rpsN, rpsG, rpsL -> Small ribosomal subunit, and Structural constituent of ribosome
asd, dapB, dapA, SFT42088.1, hisC, aroA, aroC, SFT50576.1, SFT50788.1, SFT51257.1, SFT51273.1, trpD, trpC, trpB, trpA, hisG, hisD, hisC-2, hisB, hisH, hisA, hisF, hisI, SFT65316.1, SFT65526.1, argR, SFT73608.1, SFT83169.1, aroK, aroB, argH, argG, SFT87311.1, SFT87318.1, argC, SFT87345.1 -> Amino-acid biosynthesis
hisC, aroA, aroC, SFT50576.1, SFT50788.1, SFT51257.1, SFT51273.1, trpD, trpC, trpB, trpA, hisG, hisD, hisC-2, hisB, hisH, hisA, hisF, hisI, SFT65316.1, SFT65526.1, SFT73608.1, aroK, aroB -> Phenylalanine, tyrosine and tryptophan biosynthesis, and Histidine biosynthesis
aroA, aroC, SFT50576.1, SFT50788.1, SFT51257.1, SFT51273.1, trpD, trpC, trpB, trpA, SFT65316.1, SFT65526.1, SFT73608.1, aroK, aroB -> Aromatic amino acid family biosynthetic process
SFT51257.1, SFT51273.1, trpD, trpB, trpA -> Tryptophan biosynthesis
aroA, aroC, SFT50788.1, SFT65316.1, aroK, aroB -> Chorismate metabolic process
hisG, hisB, hisH, hisA, hisF, hisI -> Histidine biosynthesis
asd, dapB, dapA, SFT42088.1, argR, SFT83169.1, argH, argG, SFT87311.1, SFT87318.1, argC, SFT87345.1 -> Arginine biosynthetic process, and Lysine biosynthetic process
argH, argG, SFT87311.1, SFT87318.1, argC -> Ornithine metabolic process, and Semialdehyde dehydrogenase, NAD binding domain
asd, dapB, dapA, SFT42088.1, SFT83169.1 -> Threonine biosynthetic process, and Diaminopimelate biosynthesis
purF, carA, carB, purC, pyrF, SFT44156.1, pyrD, gpt, SFT49592.1, purM, purN, adk, apt, purA, SFT61684.1, purE, purK, pyrC, purH, purD, SFT74043.1, gmk, pyrE, purL, guaA, guaB -> Ribonucleoside monophosphate metabolic process
purF, purC, SFT44156.1, purM, purN, adk, apt, purA, purE, purK, purH, purD, gmk, purL, guaA, guaB -> Purine nucleoside monophosphate metabolic process
purF, purC, SFT44156.1, purM, purN, purE, purK, purH, purD, purL -> IMP metabolic process
purM, purN, purE, purD, purL -> IMP metabolic process
adk, apt, purA, gmk, guaA, guaB -> AMP metabolic process, and GMP biosynthesis
carA, carB, pyrF, pyrD, SFT61684.1, SFT74043.1, pyrE -> De novo UMP biosynthetic process
nadA, nadK, SFT37861.1, SFT38254.1, SFT42538.1, SFT47186.1, SFT48223.1, SFT52966.1, ribB, SFT52999.1, nrdR, ribH, SFT61816.1, panB, panC, SFT70757.1, SFT73466.1, SFT78421.1, birA, coaX, SFT79137.1, SFT79158.1, nadE -> Pyridine nucleotide metabolic process, and Vitamin biosynthetic process
SFT37861.1, SFT42538.1, SFT52966.1, ribB, SFT52999.1, nrdR, ribH, SFT61816.1, panB, panC, SFT78421.1, birA, coaX, SFT79137.1, SFT79158.1 -> Vitamin biosynthetic process, and ATP cone domain
SFT42538.1, ribB, SFT52999.1, nrdR, ribH -> Riboflavin biosynthesis, and ATP cone domain
SFT52966.1, panB, panC, SFT78421.1, birA, coaX -> Pantothenate biosynthetic process, and Biotin/lipoate A/B protein ligase family
nadA, nadK, SFT38254.1, SFT47186.1, SFT48223.1, SFT70757.1, nadE -> Pyridine nucleotide biosynthetic process
SFT39275.1, SFT43248.1, SFT43266.1, SFT43280.1, SFT43294.1, cmk, tmk, SFT44207.1, dcd, pyrG, SFT50021.1, SFT58247.1, SFT58262.1, dut, slmA, SFT58927.1, SFT58943.1, deoD, thyA, SFT70480.1, tdk, SFT71832.1, ndk, rlmN, SFT77740.1, SFT77760.1, hisS, SFT77818.1, der -> Mixed, incl. Pyrimidine metabolism, and Flavoprotein
SFT43248.1, SFT43266.1, SFT43280.1, SFT43294.1, cmk, SFT44207.1, dcd, pyrG, ndk, rlmN, SFT77740.1, SFT77760.1, hisS, SFT77818.1, der -> Mixed, incl. Pyrimidine nucleoside triphosphate biosynthetic process, and Ribonucleoside-diphosphate reductase complex
SFT43248.1, SFT43266.1, SFT43280.1, SFT43294.1, dcd, pyrG, ndk -> Ribonucleoside-diphosphate reductase complex, and Pyrimidine nucleoside triphosphate biosynthetic process
rpsO, rpsP, rpsF, rpsR, rpsD -> rRNA-binding
rlmN, SFT77740.1, SFT77760.1, hisS, SFT77818.1 -> Mixed, incl. Cell-substrate adhesion, and Tetratricopeptide repeat
SFT39275.1, tmk, SFT50021.1, SFT58247.1, SFT58262.1, dut, slmA, SFT58927.1, SFT58943.1, deoD, thyA, SFT70480.1, tdk, SFT71832.1 -> Mixed, incl. 2-deoxyribonucleotide biosynthetic process, and Pyrimidine metabolism
